Polypeptide chain elongation in Actinoplanes philippinensis

Class: Protein biosynthesis. Proteins placed by automatic annotation (unreviewed entries).

Other members. Genes: efp (SAMN05421541_10540, A0A1I2F2F3)
